Nicotinate and nicotinamide metabolism - Spiroplasma helicoides
KEGG pathway shj00760
Organism: Spiroplasma helicoides (Prokaryotes > Bacteria > Mycoplasmatota > Spiroplasma)
Projected from a reference pathway through KEGG orthologs, so not all of it need apply to this organism.
Class: Metabolism > Metabolism of cofactors and vitamins

## Reactions
  Nicotinate D-ribonucleotide <=> Deamino-NAD+. ATP + Nicotinate D-ribonucleotide <=> Diphosphate + Deamino-NAD+ (R03005, EC 2.7.7.18). Catalysed by nicotinate-nucleotide adenylyltransferase: nadD (SHELI_v1c06590).
  Deamino-NAD+ => NAD+. ATP + Deamino-NAD+ + Ammonia <=> AMP + Diphosphate + NAD+ (R00189, EC 6.3.1.5). Catalysed by NAD+ synthase: nadE (SHELI_v1c02970).
  Nicotinate D-ribonucleotide <=> Nicotinate. Nicotinate D-ribonucleotide + Diphosphate + ADP + Orthophosphate <=> Nicotinate + 5-Phospho-alpha-D-ribose 1-diphosphate + ATP + H2O + H+ (R01724, EC 6.3.4.21). Catalysed by nicotinate phosphoribosyltransferase: pncB (SHELI_v1c08110).
  Nicotinate D-ribonucleoside <=> Nicotinate. Nicotinate D-ribonucleoside + Orthophosphate <=> Nicotinate + alpha-D-Ribose 1-phosphate + H+ (R02295, EC 2.4.2.1). Catalysed by purine-nucleoside phosphorylase: punA (SHELI_v1c08880); purine-nucleoside phosphorylase: deoD (SHELI_v1c00980).
  Nicotinamide => Nicotinate. Nicotinamide + H2O <=> Nicotinate + Ammonia (R01268, EC 3.5.1.19). Catalysed by nicotinamidase/pyrazinamidase: pncA (SHELI_v1c03310).
  Nicotinamide D-ribonucleotide <=> NAD+. ATP + Nicotinamide D-ribonucleotide <=> Diphosphate + NAD+ (R00137, EC 2.7.7.18). Catalysed by nicotinate-nucleotide adenylyltransferase: nadD.
  NAD+ => NADP+. ATP + NAD+ <=> ADP + NADP+ (R00104, EC 2.7.1.23). Catalysed by NAD+ kinase: ppnK (SHELI_v1c02100).
  Nicotinamide D-ribonucleotide => Nicotinate D-ribonucleotide. Nicotinamide D-ribonucleotide + H2O <=> Nicotinate D-ribonucleotide + Ammonia (R02322, EC 3.5.1.42). Catalysed by nicotinamide-nucleotide amidase: cinA (SHELI_v1c02640).
  Nicotinamide-beta-riboside <=> Nicotinamide. Nicotinamide-beta-riboside + Orthophosphate <=> Nicotinamide + alpha-D-Ribose 1-phosphate (R02294, EC 2.4.2.1). Catalysed by purine-nucleoside phosphorylase: punA; purine-nucleoside phosphorylase: deoD.
